Purine metabolism in Phocaeicola faecalis
Subsystem of 2786956.3 (emmamglass/ProbioticsAndWomensHealth), a genome-scale metabolic model of Phocaeicola faecalis. It holds 74 reactions and 90 genes.
The model file names no subsystems; reactions are grouped by the subsystem or pathway that their identifiers have in BiGG, VMH, KEGG or MetaCyc, so a group may be only a fragment of its pathway.
The model names genes by KEGG entries, such as fse:DI487_15820. These are probably homologs, not this organism's own genes.

1. Adenylate Cyclase, Nucleus (rxn35429_c), EC 4.6.1.1
   ATP -> PPi + cAMP + H+  (cytosol)
   Genes: fse:DI487_15820 or oxy:HCG48_15465 or marb:CJ263_19585 or abac:LuPra_00042 or ter:Tery_3412 or oni:Osc7112_3417 or aqd:D1816_19155 or aalg:AREALGSMS7_02191 or bof:FQV39_14950 or cyj:Cyan7822_1799 or rhl:LPU83_pLPU83d0820 or oac:Oscil6304_0504 or syi:SB49_02660 or anp:FK178_09415 or bvu:BVU_1486 or sulr:B649_05835 or bof:FQV39_14725 or mic:Mic7113_0367 or oxy:HCG48_24790 or lfs:HFV01_24045 or mgel:G5B37_01535 or len:LEP3755_10520 or arp:NIES39_E02730 or rga:RGR602_CH00817 or aba:Acid345_2395

2. Adenosine 3',5'-Phosphate 5'-Nucleotidohydrolase, Nucleus (rxn35432_c), EC 3.1.4.17, 3.1.4.53
   H2O + cAMP -> AMP + H+  (cytosol)
   Genes: ccoh:SAMEA4530647_0482 or dfe:Dfer_0992 or ccz:CCALI_00261 or azz:DEW08_23490 or mel:Metbo_0964 or psl:Psta_1448

3. Guanylate Cyclase, Nucleus (rxn35443_c), EC 4.6.1.1, 4.6.1.2
   GTP -> cGMP + PPi + H+  (cytosol)
   Genes: fse:DI487_15820 or oxy:HCG48_15465 or marb:CJ263_19585 or abac:LuPra_00042 or ter:Tery_3412 or oni:Osc7112_3417 or aqd:D1816_19155 or aalg:AREALGSMS7_02191 or bof:FQV39_14950 or cyj:Cyan7822_1799 or rhl:LPU83_pLPU83d0820 or oac:Oscil6304_0504 or syi:SB49_02660 or anp:FK178_09415 or bvu:BVU_1486 or sulr:B649_05835 or bof:FQV39_14725 or mic:Mic7113_0367 or oxy:HCG48_24790 or lfs:HFV01_24045 or mgel:G5B37_01535 or len:LEP3755_10520 or arp:NIES39_E02730 or rga:RGR602_CH00817 or aba:Acid345_2395

4. Sulfate Adenylyltransferase (rxn33490_c), EC 2.7.7.4
   PPi + APS -> ATP + Sulfate  (cytosol)
   Genes: thap:FNC98_04310 or pmob:HG718_01310 or fsu:Fisuc_0147 or bot:CIT37_06100 or aol:S58_11700 or idt:C5610_02560 or bbt:BBta_6984

5. Glutamine Ribosylpyrophosphate 5-Phosphate Amidotransferase (rxn28100_c), EC 2.4.2.14
   H2O + L-Glutamine + PRPP -> 5-Phosphoribosylamine + PPi + L-Glutamate + H+  (cytosol)
   Genes: bvu:BVU_3830 or bdo:EL88_14925

6. Phosphoribosylglycinamide Synthetase (rxn27916_c), EC 6.3.4.13
   ATP + Glycine + 5-Phosphoribosylamine -> ADP + Phosphate + H+ + GAR  (cytosol)
   Genes: bvu:BVU_1095

7. Phosphoribosylglycinamide Formyltransferase (rxn32750_c), EC 2.1.2.2
   10-Formyltetrahydrofolate + GAR <-> H+ + Tetrahydrofolate + N-Formyl-GAR  (cytosol)
   Genes: bdh:GV66_15120 or bvu:BVU_1052

8. 10-Formyltetrahydrofolate:5'-phosphoribosyl-5-amino-4- (rxn27692_c), EC 2.1.2.3
   10-Formyltetrahydrofolate + AICAR <-> FAICAR + Tetrahydrofolate  (cytosol)
   Genes: bdo:EL88_19105 or bvu:BVU_1693

9. IMP 1,2-hydrolase (decyclizing) (rxn30710_c), EC 2.1.2.3, 3.5.4.10
   FAICAR -> IMP + H2O  (cytosol)
   Genes: bdo:EL88_19105 or bvu:BVU_1693

10. IMP dehydrogenase (rxn27944_c), EC 1.1.1.205
   H2O + NAD + IMP <-> NADH + H+ + XMP  (cytosol)
   Genes: mig:Metig_1011 or bdo:EL88_21560

11. Gmp Synthetase (rxn27919_c), EC 6.3.4.1, 6.3.5.2
   XMP + ATP + NH3 -> GMP + PPi + AMP + 3 H+  (cytosol)
   Genes: bun:Bun01g_17240

12. ATP:guanosine 5'-phosphotransferase (rxn19878_c), EC 2.7.1.73
   Guanosine + ATP <-> ADP + H+ + GMP  (cytosol)
   Genes: mfc:BRM9_1693

13. Guanylate Kinase (rxn32176_c), EC 2.7.4.8
   ATP + H+ + GMP <-> ADP + GDP  (cytosol)
   Genes: dte:Dester_0178 or bvu:BVU_1644

14. 5'-AMP nucleotidase (rxn30908_c), EC 3.1.3.5
   H2O + GMP <-> Phosphate + Guanosine  (cytosol)
   Genes: cts:Ctha_0342 or bvu:BVU_1916 or clac:EG342_01430 or tfo:BFO_1096 or pdi:BDI_1439 or bvu:BVU_1839 or bdo:EL88_06010 or mvd:AWU67_00195

15. GMP synthase (rxn38134_c), EC 6.3.5.2
   H2O + ATP + L-Glutamine + XMP -> PPi + AMP + L-Glutamate + 3 H+ + GMP  (cytosol)
   Genes: bun:Bun01g_17240

16. Xanthosine 5'-Phosphate Phosphohydrolase (rxn33762_c), EC 3.1.3.5
   H2O + XMP -> Xanthosine + Phosphate  (cytosol)
   Genes: cts:Ctha_0342 or bvu:BVU_1916 or clac:EG342_01430 or tfo:BFO_1096 or pdi:BDI_1439 or bvu:BVU_1839 or bdo:EL88_06010 or mvd:AWU67_00195

17. Inosine Kinase (rxn32633_c), EC 2.7.1.73
   Inosine + ATP <-> ADP + H+ + IMP  (cytosol)
   Genes: mfc:BRM9_1693

18. 5'-AMP nucleotidase (rxn30907_c), EC 3.1.3.5, 3.1.3.99
   H2O + IMP <-> Phosphate + Inosine  (cytosol)
   Genes: cts:Ctha_0342 or bvu:BVU_1916 or clac:EG342_01430 or tfo:BFO_1096 or pdi:BDI_1439 or bvu:BVU_1839 or bdo:EL88_06010 or mvd:AWU67_00195

19. ADENYLOSUCCINATE-SYNTHASE-RXN (rxn27686_c), EC 6.3.4.4
   GTP + L-Aspartate + IMP -> Adenylosuccinate + Phosphate + GDP + 2 H+  (cytosol)
   Genes: bvu:BVU_2018

20. 6-N-(1,2-dicarboxyethyl)AMP AMP-lyase (rxn27708_c), EC 4.3.2.2
   Adenylosuccinate <-> AMP + Fumarate  (cytosol)
   Genes: bvu:BVU_1626

21. 6-N-(1,2-Dicarboxyethyl)Amp Amp-Lyase (rxn35698_c), EC 4.3.2.2
   SAICAR <-> Fumarate + AICAR  (cytosol)
   Genes: bvu:BVU_1626

22. Phosphoribosylformylglycinamidine Synthase (rxn32174_c), EC 6.3.5.3
   H2O + ATP + L-Glutamine + N-Formyl-GAR -> 5'-Phosphoribosylformylglycinamidine + ADP + Phosphate + L-Glutamate + H+  (cytosol)
   Genes: bvu:BVU_0078

23. Phosphoribosylformylglycinamidine Cyclo-Ligase (rxn32851_c), EC 6.3.3.1
   ATP + 5'-Phosphoribosylformylglycinamidine <-> AIR + ADP + Phosphate + H+  (cytosol)
   Genes: bvu:BVU_0092

24. Adenylylsulfate Kinase (rxn27688_c), EC 2.7.1.25
   ATP + APS <-> ADP + 3-phosphoadenylylsulfate + H+  (cytosol)
   Genes: pmob:HG718_01310 or bot:CIT37_06100 or aol:S58_11700 or bbt:BBta_6984

25. 2'-Deoxyguanosine 5'-diphosphate:oxidized-thioredoxin (rxn30429_c), EC 1.17.4.1
   GDP + trdrd <-> dGDP + H2O + trdox  (cytosol)
   Genes: bdo:EL88_15840 or apr:Apre_1700 or pbq:C3V37_05905

26. dATP:pyruvate O2-phosphotransferase (rxn35430_c), EC 2.7.1.40
   Phosphoenolpyruvate + H+ + dGDP <-> dGTP + Pyruvate  (cytosol)
   Genes: bvu:BVU_0876

27. GTP:pyruvate 2-O-phosphotransferase (rxn35442_c), EC 2.7.1.40
   GDP + Phosphoenolpyruvate + H+ <-> Pyruvate + GTP  (cytosol)
   Genes: bvu:BVU_0876

28. dATP:pyruvate 2-O-phosphotransferase (rxn35439_c), EC 2.7.1.40
   Phosphoenolpyruvate + H+ + dADP <-> dATP + Pyruvate  (cytosol)
   Genes: bvu:BVU_0876

29. Dadp Phosphotransferase (rxn31847_c), EC 2.7.4.6
   ATP + dADP <-> ADP + dATP  (cytosol)
   Genes: bdh:GV66_02555

30. 2'-Deoxyguanosine 5'-triphosphate diphosphohydrolase (rxn32974_c), EC 3.6.1.-, 3.6.1.19
   H2O + dGTP -> dGMP + PPi + 2 H+  (cytosol)
   Genes: bvu:BVU_1146 or bvu:BVU_2575

31. Dgmp Phosphotransferase (rxn32939_c), EC 2.7.4.12, 2.7.4.8
   ATP + H+ + dGMP <-> ADP + dGDP  (cytosol)
   Genes: dte:Dester_0178 or bvu:BVU_1644

32. Dgdp Phosphotransferase (rxn33383_c), EC 2.7.4.6
   ATP + dGDP <-> ADP + dGTP  (cytosol)
   Genes: bdh:GV66_02555

33. dGTP triphosphohydrolase (rxn01352_c), EC 3.1.5.1
   H2O + dGTP <-> Deoxyguanosine + H+ + Triphosphate  (cytosol)
   Genes: bdo:EL88_01865

34. 2'-Deoxyguanosine 5'-monophosphate phosphohydrolase (rxn32378_c), EC 3.1.3.5
   H2O + dGMP -> Deoxyguanosine + Phosphate  (cytosol)
   Genes: cts:Ctha_0342 or bvu:BVU_1916 or clac:EG342_01430 or tfo:BFO_1096 or pdi:BDI_1439 or bvu:BVU_1839 or bdo:EL88_06010 or mvd:AWU67_00195

35. 2'-Deoxyadenosine 5'-diphosphate:oxidized-thioredoxin (rxn30428_c), EC 1.17.4.1
   ADP + trdrd <-> dADP + H2O + trdox  (cytosol)
   Genes: bdo:EL88_15840 or apr:Apre_1700 or pbq:C3V37_05905

36. Atp:Damp Phosphotransferase (rxn32473_c), EC 2.7.4.11, 2.7.4.3
   dAMP + ATP + H+ <-> ADP + dADP  (cytosol)
   Genes: bun:Bun01g_16800

37. Adenylokinase (rxn27685_c), EC 2.7.4.3
   ATP + AMP + H+ <-> 2 ADP  (cytosol)
   Genes: bun:Bun01g_16800

38. Hypoxanthine Phosphoribosyltransferase (rxn32969_c), EC 2.4.2.8
   HYXN + PRPP -> PPi + H+ + IMP  (cytosol)
   Genes: bvu:BVU_1681

39. Diphosphate 5-Phospho-Alpha-D-Ribosyltransferase (rxn32386_c), EC 2.4.2.22, 2.4.2.7, 2.4.2.8
   Guanine + PRPP -> PPi + H+ + GMP  (cytosol)
   Genes: bvu:BVU_1681 or bdh:GV66_05515 or bvu:BVU_2532

40. 3.6.4.9-RXN (rxn38233_c), EC 3.6.1.15, 3.6.1.3, 3.6.1.5
   H2O + ATP -> ADP + Phosphate + H+  (cytosol)
   Genes: aoe:Clos_1066 or bvu:BVU_3023 or hag:BB497_01315 or beo:BEH_21500

41. XTP pyrophosphohydrolase (rxn01962_c), EC 3.6.1.-, 3.6.1.19, 3.6.1.66
   XTP + H2O -> PPi + 2 H+ + XMP  (cytosol)
   Genes: bvu:BVU_1146 or bvu:BVU_2575

42. GTP diphosphohydrolase (diphosphate-forming) (rxn33568_c), EC 3.6.1.19, 3.6.1.8
   H2O + GTP -> PPi + 2 H+ + GMP  (cytosol)
   Genes: bvu:BVU_1146 or bvu:BVU_2575

43. APS:ATP adenylyltransferase (rxn35431_c), EC 2.7.7.53
   ATP + APS -> AppppA + Sulfate + H+  (cytosol)
   Genes: mets:DK389_12320

44. ADP:ATP adenylyltransferase (rxn35428_c), EC 2.7.7.53
   ATP + ADP -> Phosphate + H+ + AppppA  (cytosol)
   Genes: mets:DK389_12320

45. Guanine Deaminase (rxn33256_c), EC 3.5.4.3
   H2O + H+ + Guanine -> NH3 + XAN  (cytosol)
   Genes: bfs:BF9343_1564

46. Xmp:Pyrophosphate Phosphoribosyltransferase (rxn33365_c), EC 2.4.2.22, 2.4.2.8
   XAN + PRPP -> PPi + H+ + XMP  (cytosol)
   Genes: bvu:BVU_1681 or bvu:BVU_2532

47. Xanthosine:Orthophosphate Ribosyltransferase (rxn33382_c), EC 2.4.2.-, 2.4.2.1
   XAN + Ribose 1-phosphate -> Phosphate + Xanthosine  (cytosol)
   Genes: bvu:BVU_1602

48. Gtp Diphosphokinase (rxn33193_c), EC 2.7.6.5
   ATP + GTP <-> Guanosine 5'-triphosphate,3'-diphosphate + AMP + 2 H+  (cytosol)
   Genes: bdo:EL88_17725 or bvu:BVU_2761

49. Guanosine-5'-Triphosphate,3'-Diphosphate Pyrophosphatase (rxn33412_c), EC 3.6.1.11, 3.6.1.40
   H2O + Guanosine 5'-triphosphate,3'-diphosphate -> Phosphate + H+ + Guanosine 3',5'-bis(diphosphate)  (cytosol)
   Genes: tav:G4V39_10830

50. Guanosine-3',5'-bis(diphosphate) 3'-pyrophosphohydrolase (rxn33062_c), EC 3.1.7.2
   Guanosine 3',5'-bis(diphosphate) + H2O -> PPi + GDP  (cytosol)
   Genes: bdo:EL88_17725 or bvu:BVU_2761

51. 2',3'-Cyclic GMP 3'-nucleotidohydrolase (rxn19339_c), EC 3.1.4.16
   2',3'-Cyclic GMP + H2O <-> Gp + H+  (cytosol)
   Genes: cts:Ctha_0342 or bvu:BVU_2726

52. 3'-nucleotidase (GMP) (rxn17765_c), EC 3.1.3.6
   H2O + Gp -> Phosphate + Guanosine  (cytosol)
   Genes: cts:Ctha_0342 or bvu:BVU_2726

53. 2',3'-Cyclic AMP 3'-nucleotidohydrolase (rxn19338_c), EC 3.1.4.16
   2',3'-Cyclic AMP + H2O <-> 3'-AMP + H+  (cytosol)
   Genes: cts:Ctha_0342 or bvu:BVU_2726

54. 3'-Adenosine monophosphate phosphohydrolase (rxn17763_c), EC 3.1.3.6
   H2O + 3'-AMP -> Phosphate + Adenosine  (cytosol)
   Genes: cts:Ctha_0342 or bvu:BVU_2726

55. Purine Nucleoside Phosphorylase (rxn30188_c), EC 2.4.2.1
   Phosphate + Adenosine <-> Adenine + Ribose 1-phosphate  (cytosol)
   Genes: bvu:BVU_1602

56. ADENPRIBOSYLTRAN-RXN (rxn38024_c), EC 2.4.2.7, 2.4.2.8
   Adenine + PRPP -> PPi + AMP + H+  (cytosol)
   Genes: bvu:BVU_1681 or bdh:GV66_05515

57. Deoxyadenosine:orthophosphate ribosyltransferase (rxn01859_c), EC 2.4.2.1
   Adenine + deoxyribose-1-phosphate -> Phosphate + Deoxyadenosine  (cytosol)
   Genes: bvu:BVU_1602

58. Amp Phosphoribohydrolase (rxn15018_c), EC 3.2.2.4
   H2O + AMP <-> alpha-D-Ribose 5-phosphate + Adenine  (cytosol)
   Genes: bvu:BVU_3313

59. Inosine:Phosphate Alpha-D-Ribosyltransferase (rxn01358_c), EC 2.4.2.1, 2.4.2.15
   HYXN + Ribose 1-phosphate -> Phosphate + Inosine  (cytosol)
   Genes: bvu:BVU_1602

60. Purine Nucleoside Phosphorylase (rxn30189_c), EC 2.4.2.1, 2.4.2.15
   Guanine + Ribose 1-phosphate -> Phosphate + Guanosine  (cytosol)
   Genes: bvu:BVU_1602

61. 5'-Nucleotidase (rxn31973_c), EC 3.1.3.5
   H2O + AMP -> Adenosine + Phosphate  (cytosol)
   Genes: cts:Ctha_0342 or bvu:BVU_1916 or clac:EG342_01430 or tfo:BFO_1096 or pdi:BDI_1439 or bvu:BVU_1839 or bdo:EL88_06010 or mvd:AWU67_00195

62. 2'-Deoxyadenosine 5'-monophosphate phosphohydrolase (rxn33474_c), EC 3.1.3.5
   H2O + dAMP -> Deoxyadenosine + Phosphate  (cytosol)
   Genes: cts:Ctha_0342 or bvu:BVU_1916 or clac:EG342_01430 or tfo:BFO_1096 or pdi:BDI_1439 or bvu:BVU_1839 or bdo:EL88_06010 or mvd:AWU67_00195

63. 1-(5'-Phosphoribosyl)-5-Amino-4-Imidazolecarboxamide:Pyrophosphate Phosphoribosyltransferase (rxn03039_c), EC 2.4.2.7
   5-Amino-4-imidazolecarboxyamide + PRPP -> AICAR + PPi + H+  (cytosol)
   Genes: bdh:GV66_05515

64. ATP:IDP phosphotransferase (rxn33573_c), EC 2.7.4.6
   ATP + IDP <-> ADP + ITP  (cytosol)
   Genes: bdh:GV66_02555

65. Inosine 5'-triphosphate pyrophosphohydrolase (rxn32148_c), EC 3.6.1.-, 3.6.1.19, 3.6.1.8
   H2O + ITP -> PPi + 2 H+ + IMP  (cytosol)
   Genes: bvu:BVU_1146 or bvu:BVU_2575

66. ATP:ADP phosphatransferase (rxn14393_c)
   ->
   Genes: bdh:GV66_02555 Closed in the default model.

67. Gdp Phosphotransferase (rxn33024_c), EC 2.7.4.6
   ATP + GDP <-> ADP + GTP  (cytosol)
   Genes: bdh:GV66_02555

68. Atp:Didp Phosphotransferase (rxn02517_c), EC 2.7.4.6
   dIDP + ATP <-> dITP + ADP  (cytosol)
   Genes: bdh:GV66_02555

69. 2'-Deoxyinosine-5'-triphosphate pyrophosphohydrolase (rxn02518_c), EC 3.6.1.-, 3.6.1.19
   dITP + H2O -> dIMP + PPi + 2 H+  (cytosol)
   Genes: bvu:BVU_1146 or bvu:BVU_2575

70. Deoxyguanosine:orthophosphate ribosyltransferase (rxn01446_c), EC 2.4.2.1, 2.4.2.4
   deoxyribose-1-phosphate + Guanine -> Phosphate + Deoxyguanosine  (cytosol)
   Genes: bvu:BVU_1602

71. Deoxyinosine:orthophosphate ribosyltransferase (rxn01985_c), EC 2.4.2.1, 2.4.2.4
   HYXN + deoxyribose-1-phosphate -> Deoxyinosine + Phosphate  (cytosol)
   Genes: bvu:BVU_1602

72. Phosphoribosylaminoimidazole-Succinocarboxamide Synthetase (rxn37546_c), EC 6.3.2.6
   5'-Phosphoribosyl-4-carboxy-5-aminoimidazole + ATP + L-Aspartate -> ADP + Phosphate + 2 H+ + SAICAR  (cytosol)
   Genes: bvu:BVU_2543

73. 5-carboxyamino-1-(5-phospho-D-ribosyl)imidazole carboxymutase (rxn05115_c), EC 5.4.99.18
   5'-Phosphoribosyl-4-carboxy-5-aminoimidazole -> 5-phosphoribosyl-5-carboxyaminoimidazole + H+  (cytosol)
   Genes: bdo:EL88_01915

74. Adp-Ribose Pyrophosphatase (rxn28560_c), EC 3.6.1.-, 3.6.1.13, 3.6.1.21
   ADPribose + H2O -> AMP + 2 H+ + ribose-5-phosphate  (cytosol)
   Genes: bdo:EL88_09575